Organism: Calotropis gigantea
Source: CgiganteaCyc enzyme list, placed on PMN pathways by enzyme name (computationally predicted pathway/genome database)

Reaction steps:
1. 5,6,7,8-tetrahydrobiopterin + L-tyrosine + dioxygen => L-dopa + 4a-hydroxy-L-erythro-5,6,7,8-tetrahydrobiopterin (EC 1.14.16.2)
   no enzyme is linked to this step in the database
2. L-dopa + 2-oxoglutarate <=> 3-(3,4-dihydroxyphenyl)pyruvate + L-glutamate (EC 2.6.1.49)
   no enzyme is linked to this step in the database
3. 3-(3,4-dihydroxyphenyl)pyruvate + NAD(P)H + H+ => (R)-3-(3,4-dihydroxyphenyl)lactate + NAD(P)+ (EC 1.1.1.237)
   enzyme: hydroxyphenyllactate dehydrogenase, encoded by CAL_G004727, CAL_G004728
4. (R)-3-(3,4-dihydroxyphenyl)lactate + (E)-caffeoyl-CoA => rosmarinate + coenzyme A (EC 2.3.1.140)
   no enzyme is linked to this step in the database
5. L-phenylalanine => trans-cinnamate + ammonium (EC 4.3.1.25, 4.3.1.24)
   enzyme: phenylalanine ammonia-lyase, encoded by CAL_G015390, CAL_G012552, CAL_G000138
6. H+ + trans-cinnamate + dioxygen + NADPH => H2O + NADP+ + 4-coumarate (EC 1.14.13.11)
   enzyme: cinnamate 4-hydroxylase, encoded by CAL_G016199, CAL_G018368
7. 4-coumarate + coenzyme A + ATP => (E)-4-coumaroyl-CoA + AMP + diphosphate (EC 6.2.1.12)
   enzyme: 4-coumarate--CoA ligase, encoded by CAL_G017462, CAL_G007140, CAL_G007139, CAL_G004973, CAL_G014431, CAL_G007141
8. (R+)-3-(4-hydroxyphenyl)lactate + (E)-4-coumaroyl-CoA => 4-coumaroyl-4'-hydroxyphenyllactate + coenzyme A (EC 2.3.1.-)
   no enzyme is linked to this step in the database
9. 4-coumaroyl-4'-hydroxyphenyllactate + a reduced [NADPH-hemoprotein reductase] + dioxygen => 4-coumaroyl-3',4'-dihydroxyphenyllactate + an oxidized [NADPH-hemoprotein reductase] + H2O (EC 1.14.14.-)
   no enzyme is linked to this step in the database
10. 4-coumaroyl-3',4'-dihydroxyphenyllactate + a reduced [NADPH-hemoprotein reductase] + dioxygen => rosmarinate + an oxidized [NADPH-hemoprotein reductase] + H2O (EC 1.14.14.-)
   no enzyme is linked to this step in the database
11. 4-coumaroyl-4'-hydroxyphenyllactate + a reduced [NADPH-hemoprotein reductase] + dioxygen => caffeoyl-4'-hydroxyphenyllactate + an oxidized [NADPH-hemoprotein reductase] + H2O (EC 1.14.14.-)
   no enzyme is linked to this step in the database
   follows step 8
12. caffeoyl-4'-hydroxyphenyllactate + a reduced [NADPH-hemoprotein reductase] + dioxygen => rosmarinate + an oxidized [NADPH-hemoprotein reductase] + H2O (EC 1.14.14.-)
   no enzyme is linked to this step in the database
13. L-tyrosine + 2-oxoglutarate <=> 3-(4-hydroxyphenyl)pyruvate + L-glutamate (EC 2.6.1.1, 2.6.1.57, 2.6.1.5, 2.6.1.27)
   enzyme: tyrosine aminotransferase, encoded by CAL_G016469, CAL_G018178, CAL_G014191, CAL_G016251, CAL_G003738, CAL_G016467, CAL_G004783, CAL_G018176, CAL_G002745
14. 3-(4-hydroxyphenyl)pyruvate + NAD(P)H + H+ => (R+)-3-(4-hydroxyphenyl)lactate + NAD(P)+ (EC 1.1.1.237)
   enzyme: (R+)-3-(4-hydroxyphenyl)lactate:NADP+ oxidoreductase, encoded by CAL_G004727, CAL_G004728

Genes (22): CAL_G004727, CAL_G004728, CAL_G015390, CAL_G012552, CAL_G000138, CAL_G016199, CAL_G018368, CAL_G017462, CAL_G007140, CAL_G007139, CAL_G004973, CAL_G014431, CAL_G007141, CAL_G016469, CAL_G018178, CAL_G014191, CAL_G016251, CAL_G003738, CAL_G016467, CAL_G004783, CAL_G018176, CAL_G002745

Pathway name: superpathway of rosmarinic acid biosynthesis

Identifier: PWY-5071
Pathway class: Cinnamate Biosynthesis
Sub-pathways: rosmarinic acid biosynthesis II; rosmarinic acid biosynthesis I
Linked pathways: L-tyrosine -> L-tyrosine biosynthesis II
Expected taxonomic range: Tracheophyta
Expected taxonomic range: Tracheophyta
References: PMID 12482446, 12721853, 11943155, 5484678, 15284489, 16133208, 7948897

Summary (from the reference record of this pathway):
General background: This superpathway illustrates the metabolic steps of the rosmarinic acid biosynthesis. Rosmarinic acid (RA) is an ester of caffeic acid and 3,4-dihydrophenyllactic acid and is widely spread in species of the Lamiaceae and Boraginaceae [PMID 12482446] but also occurs in lower plants such as ferns and hornworts [PMID 12721853]. Beside rosmarinic acid its 3'-O-β-glucoside (rosmarinic acid 3'-O-β-glucoside) has been identified in the hornwort Anthoceros agrestis [PMID 16133208] accumulating up to 1% of the cell dry weight. Other rosmarinic acid derivatives of biological importance are lithospermic acid, a conjugate of rosmarinic acid and caffeic acid, and lithospermic acid B a dimer of rosmarinic acid [PMID 12482446]. The biosynthesis of rosmarinic acid has been extensively studied for two reasons. Rosmarinic acid has been shown to be a useful compound with regard to medicine virtue and as food additive. In addition, RA is considered as a preformed, constitutively accumulated compound involved in the defense against microbes. The other reason was the challenge to unravel the interesting biosynthesis consisting of two parallel biosynthetic pathways that have to be regulated in a coordinated manner [PMID 11943155]. About the pathway: RA biosynthesis has been first investigated in Mentha arvense and Mentha piperita [PMID 5484678] confirming the involvement of two parallel pathways for the making of rosmarinic acid. The metabolic origin for the formation of the two crucial compounds coumaroyl-CoA and 4-hydroxyphenyllactate was identified as L-phenylalanine and L-tyrosine, respectively. The most experimental support for the RA biosynthesis has been obtained from species of the Lamiaceae family (Coleus blumei, Anchusa officinalis) elucidating the detailed enzymatic steps resulting in the formation of RA (rosmarinic acid biosynthesis I) [PMID 12482446]. Coumaroyl-CoA is one of the essential components being used for the assembly of rosmarinic acid. It is derived from L-phenylalanine in three well characterized enzymatic steps in plants catalyzed by L-phenylalanine-ammonia-lyase (PAL), cinnamic acid 4-hydroxylase (C4H) and 4-coumaric acid-CoA ligase (4CL) (compare phenylpropanoid biosynthesis, initial reactions). The other metabolic branch contributing to the biosynthesis of RA originates from L-tyrosine resulting in the formation of 4-hydroxyphenyllactate (4HPL). The two moieties of the parallel pathways are connected by rosmarinic acid synthase (RAS) catalyzing a transesterification reaction. The RAS accepted caffeoyl-CoA and 3,4-dihydroxyphenyllactic acid (DHPL) resulting in the formation of rosmarinic acid. It should be noted that only the R(+)-stereoisomer of 3,4-dihydroxyphenyllactic acid is accepted by the RAS. On the other side 4-coumaroyl-CoA and either DHPL or its monohydroxylated isomer, 4-hydroxyphenyllactic acid (pHPL) was converted to their corresponding coumaroyl-hydroxyphenyllactates. The enzymatic capability of RAS and the precedent enzyme hydroxypuruvate reductase [PMID 15284489] to accept different substrates (mono- or dihydroxylated forms of phenyllactates/phenylacetates) prompted the proposition for a potential second biosynthetic route for RA (rosmarinic acid biosynthesis II). The enzyme catalyzing the entry step into this potential pathway is tyrosine hydroxylase (EC 1.14.16.2) and has been purified from Portulaca grandiflora. The formation of L-3,4-dihydroxyphenylalanine (DOPA) can also be accomplished by the action of polyphenol oxidases (EC 1.10.3.1) (e.g. [PMID 7948897]). It is not known precisely at what stage or order in the rosmarinic acid biosynthesis the two hydroxygroups in the 3- and 3'-position of the phenolic rings of 4-coumaroyl-4'-hydroxyphenyllactate are introduced. These two last steps are catalyzed by two separate cytochrome P450 dependent monooxygenases introducing hydroxyl groups to the 3- and 3'-position of 4-coumaroyl-4'-hydroxyphenyllactate [PMID 11943155]. Whereas the 3-hydroxylation of this hydroxycinnamic acid ester has been established the 3'-hydroxylation has yet to be fully characterized.
